A KEGG organism pathway
Organism: Kwoniella shivajii (Eukaryotes > Fungi > Basidiomycetes > Tremellomycetes)
Derived from the reference map by orthology, which does not show that the pathway is active here.

Genes:
IL334_005008 (87957139): (RefSeq) uncharacterized protein [K03122]
IL334_001714 (87953845): (RefSeq) transcription initiation factor IIA subunit 2 [K03123]
IL334_006260 (87958390): (RefSeq) uncharacterized protein [K03124]
IL334_002266 (87954397): (RefSeq) TATA-box-binding protein [K03120]
IL334_000884 (87953015): (RefSeq) uncharacterized protein [K23358; EC 2.3.1.48]
IL334_006663 (87958793): (RefSeq) uncharacterized protein [K03128]
IL334_007580 (87959710): (RefSeq) uncharacterized protein [K03132]
IL334_006237 (87958367): (RefSeq) uncharacterized protein [K03134]
IL334_002748 (87954879): (RefSeq) uncharacterized protein [K03130]
IL334_006382 (87958512): (RefSeq) uncharacterized protein [K03131]
IL334_000688 (87952819): (RefSeq) uncharacterized protein [K03133]
IL334_000964 (87953095): (RefSeq) uncharacterized protein [K03135]
IL334_000961 (87953092): (RefSeq) uncharacterized protein [K03136]
IL334_006940 (87959070): (RefSeq) uncharacterized protein [K03137]
IL334_002879 (87955010): (RefSeq) uncharacterized protein [K03138]
IL334_006927 (87959057): (RefSeq) uncharacterized protein [K03139; EC 5.6.2.-]
IL334_003549 (87955680): (RefSeq) uncharacterized protein [K03141]
IL334_007042 (87959172): (RefSeq) uncharacterized protein [K03142]
IL334_007911 (87960041): (RefSeq) uncharacterized protein [K03143]
IL334_005031 (87957162): (RefSeq) uncharacterized protein [K03144]
IL334_007626 (87959756): (RefSeq) uncharacterized protein [K10843; EC 5.6.2.4]
IL334_002535 (87954666): (RefSeq) uncharacterized protein [K10844; EC 5.6.2.3]
IL334_007651 (87959781): (RefSeq) uncharacterized protein [K10845]
IL334_004973 (87957104): (RefSeq) uncharacterized protein [K02202; EC 2.7.11.22, 2.7.11.23]
IL334_006257 (87958387): (RefSeq) CDK-activating kinase assembly factor MAT1 [K10842]
IL334_007070 (87959200): (RefSeq) uncharacterized protein [K06634]

This pathway is Basal transcription factors - Kwoniella shivajii.
KEGG pathway ksh03022
Class: Genetic Information Processing > Transcription
